Phosphatidylethanolamine biosynthesis in Alterirhizorhabdus solaris

Class: Phospholipid metabolism. Proteins placed by automatic annotation (unreviewed entries).

Sub-pathway: phosphatidylethanolamine from CDP-diacylglycerol
Step 2 of 2: phosphatidylserine decarboxylase (EC 4.1.1.65). Genes: psd (FOY91_18610, A0A558QUC4)
  a 1,2-diacyl-sn-glycero-3-phospho-L-serine + H(+) = a 1,2-diacyl-sn-glycero-3-phosphoethanolamine + CO2 [RHEA:20828]
